Biotin biosynthesis in Nonlabens arenilitoris

Class: Cofactor biosynthesis. Proteins placed by automatic annotation (unreviewed entries).

Sub-pathway: 7,8-diaminononanoate from 8-amino-7-oxononanoate (SAM route)
Step 1 of 1: adenosylmethionine--8-amino-7-oxononanoate transaminase (EC 2.6.1.62). Genes: bioA (BST92_05175, A0A2S7U9T6)
  (8S)-8-amino-7-oxononanoate + S-adenosyl-L-methionine = S-adenosyl-4-methylsulfanyl-2-oxobutanoate + (7R,8S)-7,8-diammoniononanoate [RHEA:16861]

Sub-pathway: biotin from 7,8-diaminononanoate
Step 1 of 2: dethiobiotin synthase (EC 6.3.3.3). Genes: bioD (BST92_05180, A0A2S7UAS8)
  (7R,8S)-7,8-diammoniononanoate + CO2 + ATP = (4R,5S)-dethiobiotin + ADP + phosphate + 3 H(+) [RHEA:15805]
Step 2 of 2: biotin synthase (EC 2.8.1.6). Genes: bioB (BST92_05165, A0A2S7U8T1)
  (4R,5S)-dethiobiotin + (sulfur carrier)-SH + 2 reduced [2Fe-2S]-[ferredoxin] + 2 S-adenosyl-L-methionine = (sulfur carrier)-H + biotin + 2 5'-deoxyadenosine + 2 L-methionine + 2 oxidized [2Fe-2S]-[ferredoxin] [RHEA:22060]
